DNA replication in Strigops habroptila

Class: Genetic information processing. Proteins placed by automatic annotation (unreviewed entries).

Member: ribonucleoside-diphosphate reductase (EC 1.17.4.1). Genes: RRM1 (A0A672V2X3)
  a 2'-deoxyribonucleoside 5'-diphosphate + [thioredoxin]-disulfide + H2O = a ribonucleoside 5'-diphosphate + [thioredoxin]-dithiol [RHEA:23252]
